Tmed10
Organism: Mus musculus (translated from human by orthology)
Identifier: Q9D1D4
Protein name: Transmembrane emp24 domain-containing protein 10

Regulation collected from pathway and interaction resources:
1. Tmed5 (Transmembrane emp24 domain-containing protein 5) activates Tmed10 [HINT, SIGNOR; PMID 33961781, 35271311, 19948005]
2. Ar (Androgen receptor) regulates transcription of Tmed10 [HTRIdb; PMID 20610535]
3. Binding partners, no direction known: Ncstn [HPRD, IntAct, SPIKE; PMID 16641999, 17145710]; Psenen [HPRD, SPIKE; PMID 16641999, 17145710]; Tmed2 [HINT, HPRD, IntAct, SPIKE; PMID 10214941, 10359607, 11703931, 12237308, 16641999, 18287528, 20427317, 33961781, 35271311, 17145710]